Pentose phosphate pathway in Chitinophaga oryziterrae

Class: Carbohydrate degradation. Proteins placed by automatic annotation (unreviewed entries).

Sub-pathway: D-ribose 5-phosphate from D-ribulose 5-phosphate (non-oxidative stage)
Step 1 of 1: ribose-5-phosphate isomerase (EC 5.3.1.6). Genes: rpiA (GO495_17720, A0A6N8JDK5)
  aldehydo-D-ribose 5-phosphate = D-ribulose 5-phosphate [RHEA:14657]

Sub-pathway: D-ribulose 5-phosphate from D-glucose 6-phosphate (oxidative stage)
Step 1 of 3: glucose-6-phosphate dehydrogenase (NADP(+)) (EC 1.1.1.49); glucose-6-phosphate dehydrogenase [NAD(P)(+)] (EC 1.1.1.363). Genes: zwf (GO495_11125, A0A6N8J797), zwf (GO495_07835, A0A6N8J8D0)
  D-glucose 6-phosphate + NADP(+) = 6-phospho-D-glucono-1,5-lactone + NADPH + H(+) [RHEA:15841]
Step 2 of 3: 6-phosphogluconolactonase (EC 3.1.1.31). Genes: pgl (GO495_07840, A0A6N8J5L6)
  6-phospho-D-glucono-1,5-lactone + H2O = 6-phospho-D-gluconate + H(+) [RHEA:12556]
Step 3 of 3: phosphogluconate dehydrogenase (NADP(+)-dependent, decarboxylating) (EC 1.1.1.44). Genes: gndA (GO495_07830, A0A6N8J7E8)
  6-phospho-D-gluconate + NADP(+) = D-ribulose 5-phosphate + CO2 + NADPH [RHEA:10116]
